L-tryptophan biosynthesis in Actinorugispora endophytica

Class: Amino-acid biosynthesis. Proteins placed by automatic annotation (unreviewed entries).

Sub-pathway: L-tryptophan from chorismate
Step 1 of 5: anthranilate synthase (EC 4.1.3.27). Genes: EV190_104164 (A0A4R6V427)
  chorismate + L-glutamine = anthranilate + pyruvate + L-glutamate + H(+) [RHEA:21732]
Step 2 of 5: anthranilate phosphoribosyltransferase (EC 2.4.2.18). Genes: trpD (EV190_106140, A0A4R6UYC5)
  N-(5-phospho-beta-D-ribosyl)anthranilate + diphosphate = 5-phospho-alpha-D-ribose 1-diphosphate + anthranilate [RHEA:11768]
Step 4 of 5: indole-3-glycerol-phosphate synthase (EC 4.1.1.48). Genes: trpC (EV190_11854, A0A4R6UN21)
  1-(2-carboxyphenylamino)-1-deoxy-D-ribulose 5-phosphate + H(+) = (1S,2R)-1-C-(indol-3-yl)glycerol 3-phosphate + CO2 + H2O [RHEA:23476]
Step 5 of 5: tryptophan synthase (EC 4.2.1.20). Genes: trpA (EV190_11856, A0A4R6UN24), trpB (EV190_11855, A0A4R6URX4)
  (1S,2R)-1-C-(indol-3-yl)glycerol 3-phosphate + L-serine = D-glyceraldehyde 3-phosphate + L-tryptophan + H2O [RHEA:10532]
